A KEGG organism pathway
Organism: Azospirillum baldaniorum Sp245 (Prokaryotes > Bacteria > Alphaproteobacteria > Azospirillum)
Projected from a reference pathway through KEGG orthologs, so not all of it need apply to this organism.

## Reactions
- L-Tyrosine => L-Tyrosyl-tRNA(Tyr). ATP + L-Tyrosine + tRNA(Tyr) <=> AMP + Diphosphate + L-Tyrosyl-tRNA(Tyr) (R02918, EC 6.1.1.1). Catalysed by tyrosyl-tRNA synthetase: tyrS (AZOBR_70181), tyrS (AZOBR_p170010).
- L-Alanine => L-Alanyl-tRNA. ATP + L-Alanine + tRNA(Ala) <=> AMP + Diphosphate + L-Alanyl-tRNA (R03038, EC 6.1.1.7). Catalysed by alanyl-tRNA synthetase: alaS (AZOBR_150171).
- L-Arginine => L-Arginyl-tRNA(Arg). ATP + L-Arginine + tRNA(Arg) <=> AMP + Diphosphate + L-Arginyl-tRNA(Arg) (R03646, EC 6.1.1.19). Catalysed by arginyl-tRNA synthetase: argS (AZOBR_p120117).
- L-Asparaginyl-tRNA(Asn) => L-Aspartyl-tRNA(Asn). L-Asparaginyl-tRNA(Asn) + L-Glutamate + Orthophosphate + ADP <=> L-Aspartyl-tRNA(Asn) + L-Glutamine + ATP + H2O (R04212, EC 6.3.5.6). Catalysed by aspartyl-tRNA(Asn)/glutamyl-tRNA(Gln) amidotransferase subunit A: gatA (AZOBR_p1130198), AZOBR_p210142, AZOBR_p230064, AZOBR_p330023, AZOBR_p460031, AZOBR_p460066; aspartyl-tRNA(Asn)/glutamyl-tRNA(Gln) amidotransferase subunit B: gatB (AZOBR_p1130199); aspartyl-tRNA(Asn)/glutamyl-tRNA(Gln) amidotransferase subunit C: gatC (AZOBR_p1130197).
- L-Cysteine => L-Cysteinyl-tRNA(Cys). ATP + L-Cysteine + tRNA(Cys) <=> AMP + Diphosphate + L-Cysteinyl-tRNA(Cys) (R03650, EC 6.1.1.16). Catalysed by cysteinyl-tRNA synthetase: cysS (AZOBR_40357).
- Glutaminyl-tRNA => L-Glutamyl-tRNA(Gln). Glutaminyl-tRNA + L-Glutamate + Orthophosphate + ADP <=> L-Glutamyl-tRNA(Gln) + L-Glutamine + ATP + H2O (R03905, EC 6.3.5.7). Catalysed by aspartyl-tRNA(Asn)/glutamyl-tRNA(Gln) amidotransferase subunit A: gatA, AZOBR_p210142, AZOBR_p230064, AZOBR_p330023, AZOBR_p460031, AZOBR_p460066; aspartyl-tRNA(Asn)/glutamyl-tRNA(Gln) amidotransferase subunit B: gatB; aspartyl-tRNA(Asn)/glutamyl-tRNA(Gln) amidotransferase subunit C: gatC.
- Glycine => Glycyl-tRNA(Gly). ATP + Glycine + tRNA(Gly) <=> AMP + Diphosphate + Glycyl-tRNA(Gly) (R03654, EC 6.1.1.14). Catalysed by glycyl-tRNA synthetase alpha chain: glyQ (AZOBR_180065); glycyl-tRNA synthetase beta chain: glyS (AZOBR_180064).
- L-Histidine => L-Histidyl-tRNA(His). ATP + L-Histidine + tRNA(His) <=> AMP + Diphosphate + L-Histidyl-tRNA(His) (R03655, EC 6.1.1.21). Catalysed by histidyl-tRNA synthetase: hisS (AZOBR_40406).
- L-Isoleucine => L-Isoleucyl-tRNA(Ile). ATP + L-Isoleucine + tRNA(Ile) <=> AMP + Diphosphate + L-Isoleucyl-tRNA(Ile) (R03656, EC 6.1.1.5). Catalysed by isoleucyl-tRNA synthetase: ileS (AZOBR_70014).
- L-Leucine => L-Leucyl-tRNA. ATP + L-Leucine + tRNA(Leu) <=> AMP + Diphosphate + L-Leucyl-tRNA (R03657, EC 6.1.1.4). Catalysed by leucyl-tRNA synthetase: leuS (AZOBR_10408).
- L-Lysine => L-Lysyl-tRNA. ATP + L-Lysine + tRNA(Lys) <=> AMP + Diphosphate + L-Lysyl-tRNA (R03658, EC 6.1.1.6). Catalysed by lysyl-tRNA synthetase, class I: lysS (AZOBR_200158).
- L-Methionine => L-Methionyl-tRNA. ATP + L-Methionine + tRNA(Met) <=> AMP + Diphosphate + L-Methionyl-tRNA (R03659, EC 6.1.1.10). Catalysed by methionyl-tRNA synthetase: metG (AZOBR_130005).
- L-Methionyl-tRNA + 10-Formyltetrahydrofolate <=> Tetrahydrofolate + N-Formylmethionyl-tRNA (R03940, EC 2.1.2.9). Catalysed by methionyl-tRNA formyltransferase: fmt (AZOBR_40200).
- L-Phenylalanine => L-Phenylalanyl-tRNA(Phe). ATP + L-Phenylalanine + tRNA(Phe) <=> AMP + Diphosphate + L-Phenylalanyl-tRNA(Phe) (R03660, EC 6.1.1.20). Catalysed by phenylalanyl-tRNA synthetase alpha chain: pheS (AZOBR_10191).
- L-Proline => L-Prolyl-tRNA(Pro). ATP + L-Proline + tRNA(Pro) <=> AMP + Diphosphate + L-Prolyl-tRNA(Pro) (R03661, EC 6.1.1.15). Catalysed by prolyl-tRNA synthetase: proS (AZOBR_100265).
- L-Serine => L-Seryl-tRNA(Ser). ATP + L-Serine + tRNA(Ser) <=> AMP + Diphosphate + L-Seryl-tRNA(Ser) (R03662, EC 6.1.1.11). Catalysed by seryl-tRNA synthetase: serS (AZOBR_p120104).
- L-Threonine => L-Threonyl-tRNA(Thr). ATP + L-Threonine + tRNA(Thr) <=> AMP + Diphosphate + L-Threonyl-tRNA(Thr) (R03663, EC 6.1.1.3). Catalysed by threonyl-tRNA synthetase: thrS (AZOBR_200035).
- L-Tryptophan => L-Tryptophanyl-tRNA(Trp). ATP + L-Tryptophan + tRNA(Trp) <=> AMP + Diphosphate + L-Tryptophanyl-tRNA(Trp) (R03664, EC 6.1.1.2). Catalysed by tryptophanyl-tRNA synthetase: trpS (AZOBR_10458).
- L-Valine => L-Valyl-tRNA(Val). ATP + L-Valine + tRNA(Val) <=> AMP + Diphosphate + L-Valyl-tRNA(Val) (R03665, EC 6.1.1.9). Catalysed by valyl-tRNA synthetase: valS (AZOBR_120063).
- L-Aspartate => L-Aspartyl-tRNA(Asp). tRNA(Asp) + L-Aspartate + ATP <=> L-Aspartyl-tRNA(Asp) + Diphosphate + AMP (R05577, EC 6.1.1.12). Catalysed by aspartyl-tRNA synthetase: aspS (AZOBR_p130143).
- L-Glutamate => L-Glutamyl-tRNA(Glu). tRNA(Glu) + L-Glutamate + ATP <=> L-Glutamyl-tRNA(Glu) + Diphosphate + AMP (R05578, EC 6.1.1.17). Catalysed by glutamyl-tRNA synthetase: gltX2 (AZOBR_100296), gltX1 (AZOBR_40356).
- L-Serine => L-Seryl-tRNA(Sec). ATP + L-Serine + tRNA(Sec) <=> AMP + Diphosphate + L-Seryl-tRNA(Sec) (R08218, EC 6.1.1.11). Catalysed by seryl-tRNA synthetase: serS.

## Other genes on the map
- AZOBR_p1tRNA14: tRNA-Ala [K14218]
- AZOBR_p1tRNA18: tRNA-Ala [K14218]
- AZOBR_p1tRNA22: tRNA-Ala [K14218]
- AZOBR_p1tRNA4: tRNA-Ala [K14218]
- AZOBR_p1tRNA6: tRNA-Ala [K14218]
- AZOBR_tRNA2: tRNA-Ala [K14218]
- AZOBR_tRNA34: tRNA-Ala [K14218]
- AZOBR_tRNA37: tRNA-Ala [K14218]
- AZOBR_tRNA41: tRNA-Ala [K14218]
- AZOBR_p4tRNA9: tRNA-Arg [K14219]
- AZOBR_tRNA15: tRNA-Arg [K14219]
- AZOBR_tRNA19: tRNA-Arg [K14219]
- AZOBR_tRNA3: tRNA-Arg [K14219]
- AZOBR_tRNA43: tRNA-Arg [K14219]
- AZOBR_p1tRNA10: tRNA-Asn [K14220]
- AZOBR_p4tRNA4: tRNA-Asn [K14220]
- AZOBR_tRNA39: tRNA-Asn [K14220]
- AZOBR_p1tRNA11: tRNA-Asp [K14221]
- AZOBR_p1tRNA7: tRNA-Asp [K14221]
- AZOBR_p4tRNA5: tRNA-Asp [K14221]
- AZOBR_tRNA12: tRNA-Asp [K14221]
- AZOBR_tRNA38: tRNA-Cys [K14222]
- AZOBR_p1tRNA2: tRNA-Gln [K14223]
- AZOBR_p1tRNA20: tRNA-Gln [K14223]
- AZOBR_p1tRNA9: tRNA-Gln [K14223]
- AZOBR_tRNA13: tRNA-Glu [K14224]
- AZOBR_tRNA31: tRNA-Glu [K14224]
- AZOBR_tRNA32: tRNA-Glu [K14224]
- AZOBR_p1tRNA23: tRNA-Gly [K14225]
- AZOBR_p4tRNA6: tRNA-Gly [K14225]
- AZOBR_p6tRNA1: tRNA-Gly [K14225]
- AZOBR_tRNA1: tRNA-Gly [K14225]
- AZOBR_tRNA26: tRNA-Gly [K14225]
- AZOBR_tRNA44: tRNA-Gly [K14225]
- AZOBR_tRNA8: tRNA-His [K14226]
- AZOBR_tRNA9: tRNA-His [K14226]
- AZOBR_p1tRNA13: tRNA-Ile [K14227]
- AZOBR_p1tRNA17: tRNA-Ile [K14227]
- AZOBR_p1tRNA21: tRNA-Ile [K14227]
- AZOBR_tRNA36: tRNA-Ile [K14227]
- AZOBR_p1tRNA12: tRNA-Leu [K14228]
- AZOBR_p1tRNA24: tRNA-Leu [K14228]
- AZOBR_p1tRNA3: tRNA-Leu [K14228]
- AZOBR_p4tRNA8: tRNA-Leu [K14228]
- AZOBR_tRNA10: tRNA-Leu [K14228]
- AZOBR_tRNA23: tRNA-Leu [K14228]
- AZOBR_tRNA33: tRNA-Leu [K14228]
- AZOBR_tRNA5: tRNA-Leu [K14228]
- AZOBR_p1tRNA25: tRNA-Lys [K14229]
- AZOBR_tRNA28: tRNA-Lys [K14229]
- AZOBR_tRNA29: tRNA-Lys [K14229]
- AZOBR_p1tRNA19: tRNA-Met [K14230]
- AZOBR_p2tRNA2: tRNA-Met [K14230]
- AZOBR_p4tRNA1: tRNA-Met [K14230]
- AZOBR_p4tRNA2: tRNA-Leu [K14230]
- AZOBR_p4tRNA3: tRNA-Met [K14230]
- AZOBR_tRNA30: tRNA-Met [K14230]
- AZOBR_tRNA7: tRNA-Met [K14230]
- AZOBR_p1tRNA15: tRNA-Phe [K14231]
- AZOBR_p4tRNA7: tRNA-Phe [K14231]
- AZOBR_tRNA14: tRNA-Pro [K14232]
- AZOBR_tRNA18: tRNA-Pro [K14232]
- AZOBR_tRNA21: tRNA-Pro [K14232]
- AZOBR_tRNA22: tRNA-Pro [K14232]
- AZOBR_p1tRNA1: tRNA-Ser [K14233]
- AZOBR_p1tRNA16: tRNA-Ser [K14233]
- AZOBR_tRNA24: tRNA-Ser [K14233]
- AZOBR_tRNA4: tRNA-Ser [K14233]
- AZOBR_p1tRNA5: tRNA-Thr [K14234]
- AZOBR_tRNA20: tRNA-Thr [K14234]
- AZOBR_tRNA35: tRNA-Thr [K14234]
- AZOBR_tRNA42: tRNA-Thr [K14234]
- AZOBR_p2tRNA1: tRNA-Trp [K14235]
- AZOBR_tRNA27: tRNA-Trp [K14235]
- AZOBR_tRNA25: tRNA-Tyr [K14236]
- AZOBR_tRNA40: tRNA-Tyr [K14236]
- AZOBR_p1tRNA8: tRNA-Val [K14237]
- AZOBR_tRNA11: tRNA-Val [K14237]
- AZOBR_tRNA16: tRNA-Val [K14237]
- AZOBR_tRNA17: tRNA-Val [K14237]
- AZOBR_tRNA6: tRNA-Val [K14237]

This pathway is Aminoacyl-tRNA biosynthesis - Azospirillum baldaniorum Sp245.
KEGG pathway abs00970
Class: Genetic Information Processing > Translation
